FMN biosynthesis in Thermanaerothrix daxensis

Class: Cofactor biosynthesis. Proteins placed by automatic annotation (unreviewed entries).

Sub-pathway: FMN from riboflavin (ATP route)
Step 1 of 1: riboflavin kinase (EC 2.7.1.26); FAD synthase (EC 2.7.7.2). Genes: SE15_10665 (A0A0P6XQ26)
  riboflavin + ATP = FMN + ADP + H(+) [RHEA:14357]
  FMN + ATP + H(+) = FAD + diphosphate [RHEA:17237]
